Pathway: Methane metabolism - Paracoccus contaminans
KEGG pathway pcon00680
Organism: Paracoccus contaminans (Prokaryotes > Bacteria > Alphaproteobacteria > Paracoccus)
The steps and any description are KEGG's general ones. This genome's genes are matched to them by orthology.
Class: Metabolism > Energy metabolism

Serine biosynthesis, glycerate-3P => serine (module M00020, complete in this genome)
1. 3-Phospho-D-glycerate => 3-Phosphonooxypyruvate. 3-Phospho-D-glycerate + NAD+ <=> 3-Phosphonooxypyruvate + NADH + H+ (R01513, EC 1.1.1.95). Catalysed by D-3-phosphoglycerate dehydrogenase / 2-oxoglutarate reductase: B0A89_08200.
2. 3-Phosphonooxypyruvate => O-Phospho-L-serine. O-Phospho-L-serine + 2-Oxoglutarate <=> 3-Phosphonooxypyruvate + L-Glutamate (R04173, EC 2.6.1.52). Catalysed by phosphoserine aminotransferase: B0A89_08205.
3. O-Phospho-L-serine => L-Serine. O-Phospho-L-serine + H2O <=> L-Serine + Orthophosphate (R00582, EC 3.1.3.3). Catalysed by phosphoserine phosphatase: B0A89_09305.

Formaldehyde assimilation, serine pathway (module M00346, partly present)
1. Glycine => L-Serine. 5,10-Methylenetetrahydrofolate + Glycine + H2O <=> Tetrahydrofolate + L-Serine (R00945, EC 2.1.2.1). Catalysed by glycine hydroxymethyltransferase: glyA (B0A89_08565).
2. L-Serine => Hydroxypyruvate. L-Serine + Glyoxylate <=> Hydroxypyruvate + Glycine (R00588, EC 2.6.1.45). Catalysed by alanine-glyoxylate transaminase / serine-glyoxylate transaminase / serine-pyruvate transaminase: B0A89_03670.
3. Hydroxypyruvate => D-Glycerate. Reaction R01388. No gene is listed for this step.
4. D-Glycerate => 2-Phospho-D-glycerate. D-Glycerate + ATP <=> 2-Phospho-D-glycerate + ADP (R08572, EC 2.7.1.165). Catalysed by glycerate 2-kinase: B0A89_07290.
5. 2-Phospho-D-glycerate <=> Phosphoenolpyruvate. 2-Phospho-D-glycerate <=> Phosphoenolpyruvate + H2O (R00658, EC 4.2.1.11). Catalysed by enolase 1/2/3: B0A89_14020.
6. Phosphoenolpyruvate => Oxaloacetate. Reaction R00345. No gene is listed for this step.
7. Oxaloacetate => (S)-Malate. (S)-Malate + NAD+ <=> Oxaloacetate + NADH + H+ (R00342, EC 1.1.1.37). Catalysed by malate dehydrogenase: B0A89_09540.
8. (S)-Malate => L-Malyl-CoA. Reaction R01256. No gene is listed for this step.
9. L-Malyl-CoA => Glyoxylate. L-Malyl-CoA <=> Acetyl-CoA + Glyoxylate (R00473, EC 4.1.3.24). Catalysed by malyl-CoA/(S)-citramalyl-CoA lyase: B0A89_03920.
10. Glyoxylate => Glycine. Reaction R00588 (B0A89_03670), as in step 2 of module M00346.

Further reactions
- Acetate <=> Acetyl-CoA. ATP + Acetate + CoA <=> AMP + Diphosphate + Acetyl-CoA (R00235, EC 6.2.1.1). Catalysed by acetyl-CoA synthetase: B0A89_12020, B0A89_14370.
- (2R)-3-Sulfolactate => 3-Sulfopyruvate. (2R)-3-Sulfolactate + NAD+ <=> 3-Sulfopyruvate + NADH + H+ (R07136, EC 1.1.1.37). Catalysed by malate dehydrogenase: B0A89_09540.
- Glycerone phosphate <=> D-Fructose 1,6-bisphosphate. D-Fructose 1,6-bisphosphate <=> Glycerone phosphate + D-Glyceraldehyde 3-phosphate (R01068, EC 4.1.2.13). Catalysed by fructose-bisphosphate aldolase, class I: B0A89_00730.
- D-Fructose 1,6-bisphosphate => D-Fructose 6-phosphate. D-Fructose 1,6-bisphosphate + H2O <=> D-Fructose 6-phosphate + Orthophosphate (R00762, EC 3.1.3.11). Catalysed by fructose-1,6-bisphosphatase II / sedoheptulose-1,7-bisphosphatase: B0A89_00690.
- D-Fructose 6-phosphate => D-Fructose 1,6-bisphosphate. ATP + D-Fructose 6-phosphate <=> ADP + D-Fructose 1,6-bisphosphate (R00756, EC 2.7.1.11). Catalysed by 6-phosphofructokinase 2: B0A89_03350.
- Methanol => Formaldehyde. Methanol + 2 Ferricytochrome cL <=> Formaldehyde + 2 Ferrocytochrome cL + 2 H+ (R01146, EC 1.1.2.10). Catalysed by lanthanide-dependent methanol dehydrogenase: B0A89_05630.
- L-Serine => 5,10-Methylenetetrahydromethanopterin. L-Serine + 5,6,7,8-Tetrahydromethanopterin <=> 5,10-Methylenetetrahydromethanopterin + Glycine + H2O (R09099, EC 2.1.2.1). Catalysed by glycine hydroxymethyltransferase: glyA.
- 2-Phospho-D-glycerate <=> 3-Phospho-D-glycerate (R01518, EC 5.4.2.12). Catalysed by 2,3-bisphosphoglycerate-independent phosphoglycerate mutase: B0A89_08340.
- Formate => CO2. Formate + NAD+ <=> H+ + CO2 + NADH (R00519, EC 1.17.1.9). Catalysed by formate dehydrogenase major subunit: B0A89_06125, B0A89_06130, B0A89_09715; formate dehydrogenase iron-sulfur subunit: B0A89_06135, B0A89_09710; formate dehydrogenase subunit delta: B0A89_09725; formate dehydrogenase subunit gamma: B0A89_06140, B0A89_09705.
- Methylamine => Formaldehyde. Methylamine + H2O + 2 Amicyanin <=> Formaldehyde + Ammonia + 2 Reduced amicyanin + 2 H+ (R00606, EC 1.4.9.1). Catalysed by quinohemoprotein amine dehydrogenase: B0A89_14420.
- Formaldehyde <=> S-(Hydroxymethyl)glutathione. Glutathione + Formaldehyde <=> S-(Hydroxymethyl)glutathione (R06982, EC 4.4.1.22). Catalysed by S-(hydroxymethyl)glutathione synthase: B0A89_05655.
- S-(Hydroxymethyl)glutathione => S-Formylglutathione. S-(Hydroxymethyl)glutathione + NAD+ <=> S-Formylglutathione + NADH + H+ (R06983, EC 1.1.1.284). Catalysed by S-(hydroxymethyl)glutathione dehydrogenase / alcohol dehydrogenase: B0A89_05650.
- S-Formylglutathione => Formate. S-Formylglutathione + H2O <=> Formate + Glutathione (R00527, EC 3.1.2.12). Catalysed by S-formylglutathione hydrolase: B0A89_05635.

Modules complete in this genome
- Serine biosynthesis, glycerate-3P => serine (M00020)
